Organism: Dendrobium catenatum. Proteins placed by automatic annotation (unreviewed entries).

Other members. Genes: LPXK (MA16_Dca006700, A0A2I0W8W9), LPXK (MA16_Dca006719, A0A2I0W8X9)

Pathway: lipid IV(A) biosynthesis (glycolipid biosynthesis) in Dendrobium catenatum.
